# cell > motility > eukaryotes

Organism: Chlamydomonas reinhardtii
Source: MapMan bin assignment (MapMan 3, JGI v5.5)

cell > motility > eukaryotes > flagellar associated proteins (92):
- CHLRE_01g004157v5 (uncharacterized protein)
- CHLRE_01g005850v5 (uncharacterized protein)
- CHLRE_01g022750v5 (uncharacterized protein)
- CHLRE_02g077750v5 (uncharacterized protein)
- CHLRE_02g077800v5 (uncharacterized protein)
- CHLRE_02g077850v5 (uncharacterized protein)
- CHLRE_02g081050v5 (uncharacterized protein)
- CHLRE_02g091700v5 (uncharacterized protein)
- CHLRE_02g111300v5 (uncharacterized protein)
- CHLRE_02g141350v5 (uncharacterized protein)
- CHLRE_02g145850v5 (uncharacterized protein)
- CHLRE_02g147100v5 (uncharacterized protein)
- CHLRE_03g156700v5 (uncharacterized protein)
- CHLRE_03g185050v5 (uncharacterized protein)
- CHLRE_03g204450v5 (uncharacterized protein)
- CHLRE_04g218100v5 (uncharacterized protein)
- CHLRE_04g224250v5 (uncharacterized protein)
- CHLRE_05g233050v5 (uncharacterized protein)
- CHLRE_05g242050v5 (uncharacterized protein)
- CHLRE_06g249900v5 (uncharacterized protein)
- CHLRE_06g257250v5 (uncharacterized protein)
- CHLRE_06g268650v5 (uncharacterized protein)
- CHLRE_06g271150v5 (uncharacterized protein)
- CHLRE_06g297700v5 (uncharacterized protein)
- CHLRE_06g298400v5 (uncharacterized protein)
- CHLRE_06g303200v5 (uncharacterized protein)
- CHLRE_06g303350v5 (uncharacterized protein)
- CHLRE_07g321400v5 (uncharacterized protein)
- CHLRE_07g322550v5 (uncharacterized protein)
- CHLRE_08g358528v5 (uncharacterized protein)
- CHLRE_08g359600v5 (uncharacterized protein)
- CHLRE_08g362019v5 (uncharacterized protein)
- CHLRE_08g362050v5 (uncharacterized protein)
- CHLRE_08g364931v5 (uncharacterized protein)
- CHLRE_08g365100v5 (uncharacterized protein)
- CHLRE_08g365150v5 (uncharacterized protein)
- CHLRE_08g365200v5 (uncharacterized protein)
- CHLRE_08g365300v5 (uncharacterized protein)
- CHLRE_08g366450v5 (uncharacterized protein)
- CHLRE_08g366500v5 (uncharacterized protein)
- CHLRE_08g367550v5 (uncharacterized protein)
- CHLRE_08g372350v5 (uncharacterized protein)
- CHLRE_08g374850v5 (uncharacterized protein)
- CHLRE_08g374900v5 (uncharacterized protein)
- CHLRE_09g386736v5 (uncharacterized protein)
- CHLRE_09g390949v5 (uncharacterized protein)
- CHLRE_09g393450v5 (uncharacterized protein)
- CHLRE_09g394200v5 (uncharacterized protein)
- CHLRE_09g395250v5 (uncharacterized protein)
- CHLRE_09g396800v5 (uncharacterized protein)
- CHLRE_09g397000v5 (uncharacterized protein)
- CHLRE_09g397050v5 (uncharacterized protein)
- CHLRE_09g399400v5 (uncharacterized protein)
- CHLRE_09g403900v5 (uncharacterized protein)
- CHLRE_09g407250v5 (uncharacterized protein)
- CHLRE_10g420800v5 (uncharacterized protein)
- CHLRE_10g422350v5 (uncharacterized protein)
- CHLRE_10g427850v5 (uncharacterized protein)
- CHLRE_10g431150v5 (uncharacterized protein)
- CHLRE_10g433800v5 (uncharacterized protein)
- CHLRE_10g457331v5 (uncharacterized protein)
- CHLRE_10g458600v5 (uncharacterized protein)
- CHLRE_10g461150v5 (uncharacterized protein)
- CHLRE_12g495250v5 (uncharacterized protein)
- CHLRE_12g497200v5 (uncharacterized protein)
- CHLRE_12g502000v5 (uncharacterized protein)
- CHLRE_12g509800v5 (uncharacterized protein)
- CHLRE_12g515200v5 (uncharacterized protein)
- CHLRE_12g518050v5 (uncharacterized protein)
- CHLRE_12g518550v5 (uncharacterized protein)
- CHLRE_12g531800v5 (uncharacterized protein)
- CHLRE_12g536600v5 (uncharacterized protein)
- CHLRE_12g556300v5 (uncharacterized protein)
- CHLRE_13g562250v5 (uncharacterized protein)
- CHLRE_13g584400v5 (uncharacterized protein)
- CHLRE_14g624900v5 (uncharacterized protein)
- CHLRE_14g632350v5 (uncharacterized protein)
- CHLRE_16g656200v5 (uncharacterized protein)
- CHLRE_16g680342v5 (uncharacterized protein)
- CHLRE_16g685573v5 (uncharacterized protein)
- CHLRE_16g687966v5 (uncharacterized protein)
- CHLRE_16g690750v5 (uncharacterized protein)
- CHLRE_17g697750v5 (uncharacterized protein)
- CHLRE_17g704300v5 (uncharacterized protein)
- CHLRE_17g706250v5 (uncharacterized protein)
- CHLRE_17g708000v5 (uncharacterized protein)
- CHLRE_17g708750v5 (uncharacterized protein)
- CHLRE_17g723900v5 (uncharacterized protein)
- CHLRE_17g737100v5 (uncharacterized protein)
- CHLRE_17g743647v5 (uncharacterized protein)
- CHLRE_17g743747v5 (uncharacterized protein)
- CHLRE_18g749797v5 (uncharacterized protein)

cell > motility > eukaryotes > axonemal dyneins (40):
CHLRE_02g141606v5, CHLRE_12g506000v5, CHLRE_17g714250v5, CHLRE_12g528850v5, CHLRE_03g186300v5, CHLRE_14g627576v5, CHLRE_12g527750v5, CHLRE_08g376550v5, CHLRE_12g527800v5, CHLRE_05g244250v5, CHLRE_01g021950v5, CHLRE_02g107050v5, CHLRE_06g297850v5, CHLRE_09g394213v5, CHLRE_16g685450v5, CHLRE_11g468450v5, CHLRE_12g555950v5, CHLRE_14g624950v5, CHLRE_12g520950v5, CHLRE_08g374650v5, CHLRE_09g392282v5, CHLRE_01g004250v5, CHLRE_14g631200v5, CHLRE_01g029150v5, CHLRE_09g403800v5,
CHLRE_12g546400v5, CHLRE_10g428850v5, CHLRE_13g603700v5, CHLRE_11g476050v5, CHLRE_14g617550v5, CHLRE_16g674515v5, CHLRE_06g265950v5, CHLRE_16g666150v5, CHLRE_12g536550v5, CHLRE_02g107350v5, CHLRE_03g145127v5, CHLRE_07g342850v5, CHLRE_02g092850v5, CHLRE_12g484250v5, CHLRE_06g287176v5

cell > motility > eukaryotes > flagellar associated proteins;signalling (7):
CHLRE_08g362150v5, CHLRE_10g457400v5, CHLRE_10g429750v5, CHLRE_02g142166v5, CHLRE_08g362100v5, CHLRE_08g361984v5, CHLRE_11g467629v5

cell > motility > eukaryotes > intraflagellar transport (23):
- CHLRE_07g335750v5 (uncharacterized protein)
- CHLRE_04g219250v5 (uncharacterized protein)
- CHLRE_02g110950v5 (uncharacterized protein)
- CHLRE_11g475000v5 (uncharacterized protein)
- CHLRE_12g522550v5 (uncharacterized protein)
- CHLRE_17g723600v5 (uncharacterized protein)
- CHLRE_05g241637v5 (uncharacterized protein)
- CHLRE_02g089950v5 (uncharacterized protein)
- CHLRE_06g251200v5 (uncharacterized protein)
- CHLRE_09g398882v5 (uncharacterized protein)
- CHLRE_08g362650v5 (uncharacterized protein)
- CHLRE_01g027950v5 (uncharacterized protein)
- CHLRE_06g268800v5 (uncharacterized protein)
- CHLRE_13g572700v5 (uncharacterized protein)
- CHLRE_10g449250v5 (uncharacterized protein)
- CHLRE_01g065822v5 (uncharacterized protein)
- CHLRE_06g250300v5 (uncharacterized protein)
- CHLRE_03g204150v5 (uncharacterized protein)
- CHLRE_17g703900v5 (uncharacterized protein)
- CHLRE_01g039200v5 (uncharacterized protein)
- CHLRE_17g730950v5 (uncharacterized protein)
- CHLRE_01g047950v5 (uncharacterized protein)
- CHLRE_10g467000v5 (uncharacterized protein)

cell > motility > eukaryotes > flagellar adhesion and gamete fusion (5):
CHLRE_02g109650v5, CHLRE_06g254917v5, CHLRE_06g285600v5, CHLRE_08g374250v5, CHLRE_16g674852v5

cell > motility > eukaryotes > basal bodies (24):
CHLRE_03g182750v5, CHLRE_12g531400v5, CHLRE_14g611250v5, CHLRE_07g356400v5, CHLRE_07g332950v5, CHLRE_17g703600v5, CHLRE_09g404503v5, CHLRE_06g275400v5, CHLRE_03g195450v5, CHLRE_13g589350v5, CHLRE_12g516950v5, CHLRE_08g372900v5, CHLRE_10g418250v5, CHLRE_03g167550v5, CHLRE_01g041752v5, CHLRE_06g267550v5, CHLRE_14g613400v5, CHLRE_03g163000v5, CHLRE_02g074000v5, CHLRE_06g283550v5, CHLRE_06g279900v5, CHLRE_03g143827v5, CHLRE_02g113400v5, CHLRE_02g095115v5

cell > motility > eukaryotes > flagellar adhesion and gamete fusion;RNA (2):
CHLRE_08g375400v5, CHLRE_14g612100v5

cell > motility > eukaryotes > radial spoke (16):
CHLRE_10g465250v5, CHLRE_07g340400v5, CHLRE_12g511050v5, CHLRE_03g181150v5, CHLRE_02g114700v5, CHLRE_03g201850v5, CHLRE_06g291700v5, CHLRE_02g078600v5, CHLRE_12g544000v5, CHLRE_10g427300v5, CHLRE_07g347050v5, CHLRE_12g549550v5, CHLRE_14g617500v5, CHLRE_01g005450v5, CHLRE_03g201900v5, CHLRE_07g330200v5

cell > motility > eukaryotes > deflagellation;protein (1):
- CHLRE_07g351150v5 (uncharacterized protein)

cell > motility > eukaryotes > other (37):
CHLRE_10g436000v5, CHLRE_10g421900v5, CHLRE_10g467050v5, CHLRE_11g482300v5, CHLRE_07g340100v5, CHLRE_04g222650v5, CHLRE_03g178100v5, CHLRE_06g278219v5, CHLRE_16g654992v5, CHLRE_01g001300v5, CHLRE_03g145447v5, CHLRE_02g117350v5, CHLRE_17g745547v5, CHLRE_12g552700v5, CHLRE_04g227251v5, CHLRE_03g166800v5, CHLRE_06g308300v5, CHLRE_09g411400v5, CHLRE_10g444450v5, CHLRE_12g538850v5, CHLRE_06g278187v5, CHLRE_13g591700v5, CHLRE_06g309826v5, CHLRE_02g146650v5, CHLRE_03g197500v5,
CHLRE_13g578850v5, CHLRE_01g010880v5, CHLRE_02g118700v5, CHLRE_03g178500v5, CHLRE_17g728450v5, CHLRE_11g467635v5, CHLRE_04g219150v5, CHLRE_17g699500v5, CHLRE_01g050451v5, CHLRE_06g265652v5, CHLRE_17g709000v5, CHLRE_09g411450v5

cell > motility > eukaryotes > dynein regulatory complex (DRC) (1):
- CHLRE_11g476850v5 (uncharacterized protein)

cell > motility > eukaryotes > flagellar membrane proteins (9):
- CHLRE_04g215700v5 (uncharacterized protein)
- CHLRE_04g215900v5 (uncharacterized protein)
- CHLRE_06g309900v5 (uncharacterized protein)
- CHLRE_09g392867v5 (uncharacterized protein)
- CHLRE_11g475150v5 (uncharacterized protein)
- CHLRE_16g650625v5 (uncharacterized protein)
- CHLRE_17g715300v5 (uncharacterized protein)
- CHLRE_17g738000v5 (uncharacterized protein)
- CHLRE_18g750047v5 (uncharacterized protein)

cell > motility > eukaryotes > basal bodies;signalling (2):
CHLRE_06g257500v5, CHLRE_12g559250v5

cell > motility > eukaryotes > basal bodies;cell (3):
CHLRE_03g172650v5, CHLRE_03g187350v5, CHLRE_06g299300v5

cell > motility > eukaryotes > deflagellation (2):
CHLRE_06g257600v5 CHLRE_17g724550v5

cell > motility > eukaryotes > other;cell (1):
CHLRE_06g303400v5

cell > motility > eukaryotes > central pair (15):
CHLRE_12g522150v5, CHLRE_01g051250v5, CHLRE_01g025400v5, CHLRE_03g178150v5, CHLRE_10g434400v5, CHLRE_17g729850v5, CHLRE_02g073750v5, CHLRE_09g394251v5, CHLRE_02g112100v5, CHLRE_06g256450v5, CHLRE_12g519950v5, CHLRE_09g389282v5, CHLRE_04g227900v5, CHLRE_03g168200v5, CHLRE_03g183200v5

cell > motility > eukaryotes > flagellar adhesion and gamete fusion;protein (1):
CHLRE_17g718500v5

cell > motility > eukaryotes > basal bodies;stress (1):
CHLRE_13g589450v5

cell > motility > eukaryotes > flagellar associated proteins;misc (2):
CHLRE_01g052650v5, CHLRE_03g185500v5

"cell > motility > eukaryotes > flagellar associated proteins;lipid metabolism (2):
- CHLRE_10g456000v5 (uncharacterized protein)
- CHLRE_10g455950v5 (uncharacterized protein)

"cell > motility > eukaryotes > flagellar adhesion and gamete fusion;lipid metabolism (1):
- CHLRE_10g456100v5 (uncharacterized protein)

cell > motility > eukaryotes > deflagellation;cell (1):
CHLRE_12g495350v5

cell > motility > eukaryotes > flagellar associated proteins;RNA (1):
- CHLRE_12g518107v5 (uncharacterized protein)

Identifier: 31.6.1
Parent bin: cell > motility
Child terms with annotated genes: cell > motility > eukaryotes > flagellar associated proteins (92); cell > motility > eukaryotes > axonemal dyneins (40); cell > motility > eukaryotes > flagellar associated proteins;signalling (7); cell > motility > eukaryotes > intraflagellar transport (23); cell > motility > eukaryotes > flagellar adhesion and gamete fusion (5); cell > motility > eukaryotes > basal bodies (24); cell > motility > eukaryotes > flagellar adhesion and gamete fusion;RNA (2); cell > motility > eukaryotes > radial spoke (16); cell > motility > eukaryotes > deflagellation;protein (1); cell > motility > eukaryotes > other (37); cell > motility > eukaryotes > dynein regulatory complex (DRC) (1); cell > motility > eukaryotes > flagellar membrane proteins (9); cell > motility > eukaryotes > basal bodies;signalling (2); cell > motility > eukaryotes > basal bodies;cell (3); cell > motility > eukaryotes > deflagellation (2); cell > motility > eukaryotes > other;cell (1); cell > motility > eukaryotes > central pair (15); cell > motility > eukaryotes > flagellar adhesion and gamete fusion;protein (1); cell > motility > eukaryotes > basal bodies;stress (1); cell > motility > eukaryotes > flagellar associated proteins;misc (2); "cell > motility > eukaryotes > flagellar associated proteins;lipid metabolism (2); "cell > motility > eukaryotes > flagellar adhesion and gamete fusion;lipid metabolism (1); cell > motility > eukaryotes > deflagellation;cell (1); cell > motility > eukaryotes > flagellar associated proteins;RNA (1)
